A KEGG organism pathway
Organism: Candidatus Pelagibacter ubique (Prokaryotes > Bacteria > Alphaproteobacteria > Pelagibacter)
The steps and any description are KEGG's general ones. This genome's genes are matched to them by orthology.
Only part of this genome's gene assignments is listed here.

## Interactions and regulation (reference wiring, genes placed by orthology)
* Key: -> activation, -| inhibition, => induced expression, =| repressed expression, --- binding, -+- dissociation, ..> indirect effect, -/- lost interaction, ... state change.
* yhil --- tolC
* lpxA -> KDO2-lipid A

## Genes
* lpxA (SAR11_0917): acyl-[acyl carrier protein]--UDP-N-acetylglucosamine O-acyltransferase [K00677; EC 2.3.1.129]
* yhil (SAR11_0190): membrane fusion protein, multidrug efflux system [K03585]
* ppiA (SAR11_1331): peptidylprolyl cis-trans isomerase precursor [K03767; EC 5.2.1.8]
* htrA (SAR11_0005): probable periplasmic serine protease DO-like precursor [K04771; EC 3.4.21.107]
* tolC (SAR11_0640): outer membrane protein [K12340]

This pathway is Cationic antimicrobial peptide (CAMP) resistance - Candidatus Pelagibacter ubique.
KEGG pathway pub01503
Class: Human Diseases > Drug resistance: antimicrobial

Cationic antimicrobial peptides (CAMPs) play an important role in host defense against microbial infection and are key components of the innate immune response. These are found among all classes of life ranging from prokaryotes to humans. In addition to the natural peptides, thousands of synthetic variants have been produced. CAMPs weaken the integrity of the bacterial inner and outer membranes and subsequently kill bacterial cells. On the other hand, bacteria have developed a number of mechanisms against CAMPs. These resistance mechanisms include decreased affinity to CAMPs by substitution of anionic cell surface constituents with cationic molecules; biosynthesis and crosslinking of cell envelope components; external trapping mechanisms that bind or neutralize the CAMPs by direct secretion of proteins, or the release of CAMPs binding molecules from the host cell surface; membrane efflux pumps; and production of peptidases.
